A KEGG organism pathway
Organism: Leadbetterella byssophila (Prokaryotes > Bacteria > Bacteroidota > Leadbetterella)
Genes are placed on KEGG's reference pathway by orthology. The organism may not use every step.

[Reaction sequence 1]
Step 1: Propanoyl-CoA => (S)-Methylmalonyl-CoA. ATP + Propanoyl-CoA + HCO3- <=> ADP + Orthophosphate + (S)-Methylmalonyl-CoA (R01859, EC 6.4.1.3). Catalysed by propionyl-CoA carboxylase beta subunit: Lbys_1917.
Step 2: (S)-Methylmalonyl-CoA <=> (R)-Methylmalonyl-CoA. (R)-Methylmalonyl-CoA <=> (S)-Methylmalonyl-CoA (R02765, EC 5.1.99.1). Catalysed by methylmalonyl-CoA/ethylmalonyl-CoA epimerase: Lbys_1757.
Step 3: (R)-Methylmalonyl-CoA <=> Succinyl-CoA (R00833, EC 5.4.99.2). Catalysed by methylmalonyl-CoA mutase: Lbys_1916.

[Further reactions]
- L-Leucine <=> 4-Methyl-2-oxopentanoate. L-Leucine + 2-Oxoglutarate <=> 4-Methyl-2-oxopentanoate + L-Glutamate (R01090, EC 2.6.1.42). Catalysed by branched-chain amino acid aminotransferase: Lbys_1077, Lbys_1944, Lbys_2671.
- Enzyme N6-(dihydrolipoyl)lysine => Enzyme N6-(lipoyl)lysine. Enzyme N6-(dihydrolipoyl)lysine + NAD+ <=> Enzyme N6-(lipoyl)lysine + NADH + H+ (R07618, EC 1.8.1.4). Catalysed by dihydrolipoyl dehydrogenase: Lbys_2718, Lbys_3490.
- (S)-3-Hydroxy-3-methylglutaryl-CoA => Acetoacetate. (S)-3-Hydroxy-3-methylglutaryl-CoA <=> Acetyl-CoA + Acetoacetate (R01360, EC 4.1.3.4). Catalysed by hydroxymethylglutaryl-CoA lyase: Lbys_2972.
- 2-Methylacetoacetyl-CoA => Propanoyl-CoA + Acetyl-CoA. Propanoyl-CoA + Acetyl-CoA <=> CoA + 2-Methylacetoacetyl-CoA (R00927, EC 2.3.1.16). Catalysed by acetyl-CoA acyltransferase: Lbys_2828.
- Acetyl-CoA <=> Acetoacetyl-CoA. 2 Acetyl-CoA <=> CoA + Acetoacetyl-CoA (R00238, EC 2.3.1.16, 2.3.1.9). Catalysed by acetyl-CoA C-acetyltransferase: Lbys_3592; acetyl-CoA acyltransferase: Lbys_2828.
- (S)-Methylmalonate semialdehyde => Methylmalonate. (S)-Methylmalonate semialdehyde + NAD+ + H2O <=> Methylmalonate + NADH + H+ (R03869, EC 1.2.1.3). Catalysed by aldehyde dehydrogenase (NAD+): Lbys_0218, Lbys_2891.
- Acetoacetate => Acetoacetyl-CoA. ATP + Acetoacetate + CoA <=> AMP + Diphosphate + Acetoacetyl-CoA (R01357, EC 6.2.1.16). Catalysed by acetoacetyl-CoA synthetase: Lbys_2963.
- L-Valine <=> 3-Methyl-2-oxobutanoic acid. L-Valine + 2-Oxoglutarate <=> 3-Methyl-2-oxobutanoic acid + L-Glutamate (R01214, EC 2.6.1.42). Catalysed by branched-chain amino acid aminotransferase: Lbys_1077, Lbys_1944, Lbys_2671.
- 2-Methyl-3-oxopropanoate => Propanoyl-CoA. 2-Methyl-3-oxopropanoate + CoA + NAD+ <=> Propanoyl-CoA + CO2 + NADH + H+ (R00922, EC 1.2.1.27). Catalysed by malonate-semialdehyde dehydrogenase (acetylating) / methylmalonate-semialdehyde dehydrogenase: Lbys_0017.
- L-Isoleucine <=> (S)-3-Methyl-2-oxopentanoic acid. L-Isoleucine + 2-Oxoglutarate <=> (S)-3-Methyl-2-oxopentanoic acid + L-Glutamate (R02199, EC 2.6.1.42). Catalysed by branched-chain amino acid aminotransferase: Lbys_1077, Lbys_1944, Lbys_2671.

Name of this pathway: Valine, leucine and isoleucine degradation - Leadbetterella byssophila
KEGG pathway lby00280
Class: Metabolism > Amino acid metabolism
